RPS6KA3: predicted functional interactions
Reactome functional interaction network. Organism: Homo sapiens.

RPS6KA3 has a predicted functional interaction (classifier score) with AKT1 (0.88), AKT2 (0.88), CREBBP (0.92), CSNK2A1 (0.91), CSNK2A3 (0.91), CSNK2B (0.91), HDAC2 (0.92), HMGB2 (0.89), HSPA1A (0.89), HSPA1B (0.89), HSPA8 (0.89), KRAS (0.91), MAPK14 (0.91), MTOR (0.90), NFKBIA (0.88), RAF1 (0.92), RPS6KA1 (0.95), RPS6KA4 (0.88), RPS6KA5 (0.88), RPS6KB1 (0.88), YWHAH (0.89).